Organism: Paenibacillus lentus. Proteins placed by automatic annotation (unreviewed entries).

Sub-pathway: CO(2) and NH(3) from carbamoyl phosphate
Step 1 of 1: carbamate kinase (EC 2.7.2.2). Genes: EIM92_16785 (A0A3Q8SCT9)
  hydrogencarbonate + NH4(+) + ATP = carbamoyl phosphate + ADP + H2O + H(+) [RHEA:10152]

Pathway: carbamoyl phosphate degradation (metabolic intermediate metabolism) in Paenibacillus lentus.
